Organism: Olsenella uli DSM 7084. Proteins placed by automatic annotation (unreviewed entries).

Sub-pathway: D-glyceraldehyde 3-phosphate and acetaldehyde from 2-deoxy-alpha-D-ribose 1-phosphate
Step 2 of 2: deoxyribose-phosphate aldolase (EC 4.1.2.4). Genes: deoC (Olsu_0059, E1QXS9), deoC (Olsu_0424, E1QYT1)
  2-deoxy-D-ribose 5-phosphate = D-glyceraldehyde 3-phosphate + acetaldehyde [RHEA:12821]

Pathway: 2-deoxy-D-ribose 1-phosphate degradation (carbohydrate degradation) in Olsenella uli DSM 7084.
